Pathway: Methane metabolism - Acinetobacter lanii
KEGG pathway alj00680
Organism: Acinetobacter lanii (Prokaryotes > Bacteria > other Gammaproteobacteria > Acinetobacter)
Projected from a reference pathway through KEGG orthologs, so not all of it need apply to this organism.
Class: Metabolism > Energy metabolism

Methane is metabolized principally by methanotrophs and methanogens in the global carbon cycle. Methanotrophs consume methane as the only source of carbon, while methanogens produce methane as a metabolic byproduct. Methylotrophs, which are microorganisms that can obtain energy for growth by oxidizing one-carbon compounds, such as methanol and methane, are situated between methanotrophs and methanogens. Methanogens can obtain energy for growth by converting a limited number of substrates to methane under anaerobic conditions. Three types of methanogenic pathways are known: CO2 to methane, methanol to methane, and acetate to methane. Methanogens use 2-mercaptoethanesulfonate (CoM; coenzyme M) as the terminal methyl carrier in methanogenesis and have four enzymes for CoM biosynthesis. Coenzyme B-Coenzyme M heterodisulfide reductase (Hdr), requiring for the final reaction steps of methanogenic pathway, is divided into two types: cytoplasmic HdrABC in most methanogens and membrane-bound HdrED in Methanosarcina species. In methanotrophs and methyltrophs methane is oxidized to form formaldehyde, which is at the diverging point for further oxidation to CO2 for energy source and assimilation for biosynthesis. There are three pathways that convert formaldehyde to C2 or C3 compounds: serine pathway, ribulose monophosphate pathway, and xylulose monophosphate pathway. The first two pathways are found in prokaryotes and the third is found in yeast. As a special case of methylotrophs, various amines can be used as carbon sources in trimethylamine metabolism.

## Serine biosynthesis, glycerate-3P => serine (module M00020, complete in this genome)
1. 3-Phospho-D-glycerate => 3-Phosphonooxypyruvate. 3-Phospho-D-glycerate + NAD+ <=> 3-Phosphonooxypyruvate + NADH + H+ (R01513, EC 1.1.1.95). Catalysed by D-3-phosphoglycerate dehydrogenase / 2-oxoglutarate reductase: serA (G8D99_13610).
2. 3-Phosphonooxypyruvate => O-Phospho-L-serine. O-Phospho-L-serine + 2-Oxoglutarate <=> 3-Phosphonooxypyruvate + L-Glutamate (R04173, EC 2.6.1.52). Catalysed by phosphoserine aminotransferase: serC (G8D99_04580).
3. O-Phospho-L-serine => L-Serine. O-Phospho-L-serine + H2O <=> L-Serine + Orthophosphate (R00582, EC 3.1.3.3). Catalysed by phosphoserine phosphatase: serB (G8D99_00450); phosphoserine / homoserine phosphotransferase: thrH (G8D99_03895).

## Formaldehyde assimilation, serine pathway (module M00346, partly present)
1. Glycine => L-Serine. 5,10-Methylenetetrahydrofolate + Glycine + H2O <=> Tetrahydrofolate + L-Serine (R00945, EC 2.1.2.1). Catalysed by glycine hydroxymethyltransferase: G8D99_04880.
2. L-Serine => Hydroxypyruvate. Reaction R00588. No gene is listed for this step.
3. Hydroxypyruvate => D-Glycerate. D-Glycerate + NAD+ <=> Hydroxypyruvate + NADH + H+ (R01388, EC 1.1.1.29). Catalysed by glycerate dehydrogenase: G8D99_08150, G8D99_13515.
4. D-Glycerate => 2-Phospho-D-glycerate. Reaction R08572. No gene is listed for this step.
5. 2-Phospho-D-glycerate <=> Phosphoenolpyruvate. 2-Phospho-D-glycerate <=> Phosphoenolpyruvate + H2O (R00658, EC 4.2.1.11). Catalysed by enolase 1/2/3: eno (G8D99_06835).
6. Phosphoenolpyruvate => Oxaloacetate. Orthophosphate + Oxaloacetate <=> H2O + Phosphoenolpyruvate + CO2 (R00345, EC 4.1.1.31). Catalysed by phosphoenolpyruvate carboxylase: ppc (G8D99_15245).
7. Oxaloacetate => (S)-Malate. (S)-Malate + NAD+ <=> Oxaloacetate + NADH + H+ (R00342, EC 1.1.1.37). Catalysed by malate dehydrogenase: G8D99_02165.
8. (S)-Malate => L-Malyl-CoA. Reaction R01256. No gene is listed for this step.
9. L-Malyl-CoA => Glyoxylate. Reaction R00473. No gene is listed for this step.
10. Glyoxylate => Glycine. Reaction R00588. No gene is listed for this step.

## Formaldehyde assimilation, xylulose monophosphate pathway (module M00344, partly present)
1. Formaldehyde => Glycerone. Reaction R01440. No gene is listed for this step.
2. Glycerone => Glycerone phosphate. Reaction R01011. No gene is listed for this step.
3. Glycerone phosphate <=> D-Fructose 1,6-bisphosphate. D-Fructose 1,6-bisphosphate <=> Glycerone phosphate + D-Glyceraldehyde 3-phosphate (R01068, EC 4.1.2.13). Catalysed by fructose-bisphosphate aldolase, class II: G8D99_09145.
4. D-Fructose 1,6-bisphosphate => D-Fructose 6-phosphate. D-Fructose 1,6-bisphosphate + H2O <=> D-Fructose 6-phosphate + Orthophosphate (R00762, EC 3.1.3.11). Catalysed by fructose-1,6-bisphosphatase I: G8D99_04910.

## Further reactions
Acetate <=> Acetyl phosphate. ATP + Acetate <=> ADP + Acetyl phosphate (R00315, EC 2.7.2.1). Catalysed by acetate kinase: G8D99_12905.
Acetyl phosphate <=> Acetyl-CoA. Acetyl-CoA + Orthophosphate <=> CoA + Acetyl phosphate (R00230, EC 2.3.1.8). Catalysed by phosphate acetyltransferase: pta (G8D99_12910).
Acetate <=> Acetyl-CoA. ATP + Acetate + CoA <=> AMP + Diphosphate + Acetyl-CoA (R00235, EC 6.2.1.1). Catalysed by acetyl-CoA synthetase: acs (G8D99_00890), G8D99_06555.
(2R)-3-Sulfolactate => 3-Sulfopyruvate. (2R)-3-Sulfolactate + NAD+ <=> 3-Sulfopyruvate + NADH + H+ (R07136, EC 1.1.1.37). Catalysed by malate dehydrogenase: G8D99_02165.
L-Serine => 5,10-Methylenetetrahydromethanopterin. L-Serine + 5,6,7,8-Tetrahydromethanopterin <=> 5,10-Methylenetetrahydromethanopterin + Glycine + H2O (R09099, EC 2.1.2.1). Catalysed by glycine hydroxymethyltransferase: G8D99_04880.
2-Phospho-D-glycerate <=> 3-Phospho-D-glycerate (R01518, EC 5.4.2.12). Catalysed by 2,3-bisphosphoglycerate-independent phosphoglycerate mutase: G8D99_14425.
Pyruvate => Phosphoenolpyruvate. ATP + Pyruvate + H2O <=> AMP + Phosphoenolpyruvate + Orthophosphate (R00199, EC 2.7.9.2). Catalysed by pyruvate, water dikinase: ppsA (G8D99_05720).
S-(Hydroxymethyl)glutathione => S-Formylglutathione. S-(Hydroxymethyl)glutathione + NAD+ <=> S-Formylglutathione + NADH + H+ (R06983, EC 1.1.1.284). Catalysed by S-(hydroxymethyl)glutathione dehydrogenase / alcohol dehydrogenase: G8D99_07685.
S-Formylglutathione => Formate. S-Formylglutathione + H2O <=> Formate + Glutathione (R00527, EC 3.1.2.12). Catalysed by S-formylglutathione hydrolase: fghA (G8D99_12035).

## Modules complete in this genome
Serine biosynthesis, glycerate-3P => serine (M00020)
